Pathway: Cationic antimicrobial peptide (CAMP) resistance - Rodentibacter abscessus
KEGG pathway rabs01503
Organism: Rodentibacter abscessus (Prokaryotes > Bacteria > other Gammaproteobacteria > Rodentibacter)
The steps and any description are KEGG's general ones. This genome's genes are matched to them by orthology.
Only part of this genome's gene assignments is listed here.
Class: Human Diseases > Drug resistance: antimicrobial

Interactions and regulation (reference wiring, genes placed by orthology)
- THUN1654_04930 [sapA] binds THUN1654_04920 [sapB].
- THUN1654_04900 [sapD] binds THUN1654_04920 [sapB].
- THUN1654_04890 [sapF] binds THUN1654_04910 [sapC].
- THUN1654_18060 [acrA] binds THUN1654_18070 [acrB].
- lpxA activates KDO2-lipid A.

Genes
- lpxA (THUN1654_18260): UDP-N-acetylglucosamine acyltransferase [K00677; EC 2.3.1.129]
- THUN1654_18060: efflux RND transporter periplasmic adaptor subunit [K03585]
- cpxA (THUN1654_17220): two-component system, OmpR family, sensor histidine kinase CpxA [K07640; EC 2.7.13.3]
- THUN1654_18070: efflux RND transporter permease subunit [K18138]
- THUN1654_04930: ABC transporter substrate-binding protein [K19226]
- THUN1654_04920: ABC transporter permease subunit [K19227]
- THUN1654_04910: ABC transporter permease subunit [K19228]
- THUN1654_04900: ATP-binding cassette domain-containing protein [K19229]
- THUN1654_04890: ATP-binding cassette domain-containing protein [K19230]
